Organism: Trogon melanurus. Proteins placed by automatic annotation (unreviewed entries).

Member: phosphatidylinositol N-acetylglucosaminyltransferase (EC 2.4.1.198). Genes: Piga (TROMEL_R09660, A0A7L0ED01)
  a 1,2-diacyl-sn-glycero-3-phospho-(1D-myo-inositol) + UDP-N-acetyl-alpha-D-glucosamine = a 6-(N-acetyl-alpha-D-glucosaminyl)-1-(1,2-diacyl-sn-glycero-3-phospho)-1D-myo-inositol + UDP + H(+) [RHEA:14789]
Other members. Genes: Pigl (TROMEL_R01548, A0A7L0DRI4), Pigs (TROMEL_R00071, A0A7L0DRL0), Pigw (TROMEL_R01563, A0A7L0DRZ5), Pigm (TROMEL_R06660, A0A7L0DWQ1), Pign (TROMEL_R09729, A0A7L0E0F5), Pigx (TROMEL_R10419, A0A7L0E187), Pigo (TROMEL_R14200, A0A7L0E8D3), Pigf (TROMEL_R07385, A0A7L0EBT1), Pigk (TROMEL_R10331, A0A7L0EEE8), Pigg (TROMEL_R04414, A0A7L0ELS1), Pigv (TROMEL_R06925, A0A7L0EMM1), Pigc (TROMEL_R02981, A0A7L0EP24), Pigp (TROMEL_R13132, A0A7L0EPH5), Pigu (TROMEL_R02878, A0A7L0EUV1)

Pathway: glycosylphosphatidylinositol-anchor biosynthesis (glycolipid biosynthesis) in Trogon melanurus.
